Dimethylallyl diphosphate biosynthesis in Arthrobacter oryzae

Class: Isoprenoid biosynthesis. Proteins placed by automatic annotation (unreviewed entries).

Sub-pathway: dimethylallyl diphosphate from (2E)-4-hydroxy-3-methylbutenyl diphosphate
Step 1 of 1: 4-hydroxy-3-methylbut-2-enyl diphosphate reductase (EC 1.17.7.4). Genes: ispH (D7003_10350, A0A3N0BZI3)
  dimethylallyl diphosphate + 2 oxidized [2Fe-2S]-[ferredoxin] + H2O = (2E)-4-hydroxy-3-methylbut-2-enyl diphosphate + 2 reduced [2Fe-2S]-[ferredoxin] + 2 H(+) [RHEA:24825]
  isopentenyl diphosphate + 2 oxidized [2Fe-2S]-[ferredoxin] + H2O = (2E)-4-hydroxy-3-methylbut-2-enyl diphosphate + 2 reduced [2Fe-2S]-[ferredoxin] + 2 H(+) [RHEA:24488]
